L-proline biosynthesis in Kangiella sediminilitoris

Class: Amino-acid biosynthesis. Proteins placed by automatic annotation (unreviewed entries).

Sub-pathway: L-glutamate 5-semialdehyde from L-glutamate
Step 1 of 2: glutamate 5-kinase (EC 2.7.2.11). Genes: proB (KS2013_991, A0A1B3BA65), proB (KS2013_990, A0A1B3BA73)
  L-glutamate + ATP = L-glutamyl 5-phosphate + ADP [RHEA:14877]
Step 2 of 2: glutamate-5-semialdehyde dehydrogenase (EC 1.2.1.41). Genes: proA (KS2013_989, A0A1B3BA69)
  L-glutamate 5-semialdehyde + phosphate + NADP(+) = L-glutamyl 5-phosphate + NADPH + H(+) [RHEA:19541]

Sub-pathway: L-proline from L-glutamate 5-semialdehyde
Step 1 of 1: pyrroline-5-carboxylate reductase (EC 1.5.1.2). Genes: proC (KS2013_2176, A0A1B3BDK0)
  L-proline + NAD(+) = (S)-1-pyrroline-5-carboxylate + NADH + 2 H(+) [RHEA:14105]
  L-proline + NADP(+) = (S)-1-pyrroline-5-carboxylate + NADPH + 2 H(+) [RHEA:14109]
